Galactose metabolism in Tachuris rubrigastra

Class: Carbohydrate metabolism. Proteins placed by automatic annotation (unreviewed entries).

Member: aldose 1-epimerase (EC 5.1.3.3). Genes: Galm (TACRUB_R03335, A0A7K4WBZ9)
  alpha-D-glucose = beta-D-glucose [RHEA:10264]
  alpha-D-galactose = beta-D-galactose [RHEA:28675]
Member: UDP-glucose--hexose-1-phosphate uridylyltransferase (EC 2.7.7.12). Genes: Galt (TACRUB_R08774, A0A7K4WJ23)
  alpha-D-galactose 1-phosphate + UDP-alpha-D-glucose = alpha-D-glucose 1-phosphate + UDP-alpha-D-galactose [RHEA:13989]
Member: UDP-glucose 4-epimerase (EC 5.1.3.2); UDP-N-acetylglucosamine 4-epimerase (EC 5.1.3.7). Genes: Gale (TACRUB_R06829, A0A7K4WPT0)
  UDP-alpha-D-glucose = UDP-alpha-D-galactose [RHEA:22168]
  UDP-N-acetyl-alpha-D-glucosamine = UDP-N-acetyl-alpha-D-galactosamine [RHEA:20517]
